A KEGG organism pathway
Organism: Siccibacter colletis (Prokaryotes > Bacteria > Enterobacteria > Siccibacter)
Projected from a reference pathway through KEGG orthologs, so not all of it need apply to this organism.

Genes
nth (KFZ77_08455): endonuclease III [K10773; EC 3.2.2.-, 4.2.99.18]
ung (KFZ77_14590): uracil-DNA glycosylase [K03648; EC 3.2.2.27]
mutY (KFZ77_03155): A/G-specific adenine glycosylase [K03575; EC 3.2.2.31]
mutM (KFZ77_18465): bifunctional DNA-formamidopyrimidine glycosylase/DNA-(apurinic or apyrimidinic site) lyase [K10563; EC 3.2.2.23, 4.2.99.18]
nei (KFZ77_05670): endonuclease VIII [K05522; EC 3.2.2.-, 4.2.99.18]
alkA (KFZ77_12865): DNA-3-methyladenine glycosylase 2 [K01247; EC 3.2.2.21]
tag (KFZ77_00745): DNA-3-methyladenine glycosylase I [K01246; EC 3.2.2.20]
mug (KFZ77_02855): G/U mismatch-specific DNA glycosylase [K03649; EC 3.2.2.28]
xthA (KFZ77_07820): exodeoxyribonuclease III [K01142; EC 3.1.11.2]
nfo (KFZ77_13200): deoxyribonuclease IV [K01151; EC 3.1.21.2]
polA (KFZ77_18675): DNA polymerase I [K02335; EC 2.7.7.7]
recJ (KFZ77_16100): single-stranded-DNA-specific exonuclease RecJ [K07462; EC 3.1.-.-]
ligA (KFZ77_13965): NAD-dependent DNA ligase LigA [K01972; EC 6.5.1.2]
ligB (KFZ77_18525): NAD-dependent DNA ligase LigB [K01972; EC 6.5.1.2]

Name of this pathway: Base excision repair - Siccibacter colletis
KEGG pathway scol03410
Class: Genetic Information Processing > Replication and repair
